Organism: Streptomyces spinoverrucosus. Proteins placed by automatic annotation (unreviewed entries).

Sub-pathway: isocitrate from oxaloacetate
Step 1 of 2: citrate synthase (unknown stereospecificity) (EC 2.3.3.16); citrate (Si)-synthase (EC 2.3.3.1). Genes: SSP24_48620 (A0A4Y3VK14), SSP24_60040 (A0A4Y3VRQ7)
  oxaloacetate + acetyl-CoA + H2O = citrate + CoA + H(+) [RHEA:16845]
Step 2 of 2: aconitate hydratase (EC 4.2.1.3). Genes: SSP24_13690 (A0A4Y3VA25)
  citrate = D-threo-isocitrate [RHEA:10336]

Sub-pathway: succinyl-CoA from 2-oxoglutarate (dehydrogenase route)
Step 1 of 1: dihydrolipoyllysine-residue succinyltransferase (EC 2.3.1.61); oxoglutarate dehydrogenase (succinyl-transferring) (EC 1.2.4.2); 2-hydroxy-3-oxoadipate synthase (EC 2.2.1.5); 2-oxoglutarate decarboxylase (EC 4.1.1.71). Genes: kgd (SSP24_51470, A0A4Y3VKC3)
  N(6)-[(R)-dihydrolipoyl]-L-lysyl-[protein] + succinyl-CoA = N(6)-[(R)-S(8)-succinyldihydrolipoyl]-L-lysyl-[protein] + CoA [RHEA:15213]
  N(6)-[(R)-lipoyl]-L-lysyl-[protein] + 2-oxoglutarate + H(+) = N(6)-[(R)-S(8)-succinyldihydrolipoyl]-L-lysyl-[protein] + CO2 [RHEA:12188]
  glyoxylate + 2-oxoglutarate + H(+) = 2-hydroxy-3-oxoadipate + CO2 [RHEA:14341]
  2-oxoglutarate + H(+) = succinate semialdehyde + CO2 [RHEA:10524]

Sub-pathway: succinate from succinyl-CoA (ligase route)
Step 1 of 1: succinate--CoA ligase (ADP-forming) (EC 6.2.1.5); succinate--CoA ligase (GDP-forming) (EC 6.2.1.4). Genes: sucD (SSP24_09220, A0A4Y3V8F9), sucC2 (SSP24_09230, A0A4Y3VAZ7), sucD (SSP24_56170, A0A4Y3VLU5), sucC1 (SSP24_56180, A0A4Y3VN16)
  succinate + ATP + CoA = succinyl-CoA + ADP + phosphate [RHEA:17661]
  GTP + succinate + CoA = succinyl-CoA + GDP + phosphate [RHEA:22120]

Sub-pathway: fumarate from succinate (eukaryal route)
Step 1 of 1: succinate dehydrogenase (EC 1.3.5.1). Genes: SSP24_55470 (A0A4Y3VLM9)
  a quinone + succinate = fumarate + a quinol [RHEA:40523]

Sub-pathway: (S)-malate from fumarate
Step 1 of 1: fumarate hydratase (EC 4.2.1.2). Genes: fumC (SSP24_34770, A0A4Y3VFF8)
  (S)-malate = fumarate + H2O [RHEA:12460]

Not placed at a step:
Other members. Genes: SSP24_63220 (A0A4Y3VP70), SSP24_60030 (A0A4Y3VQ67), SSP24_79010 (A0A4Y3VYY8)

Pathway: tricarboxylic acid cycle (carbohydrate metabolism) in Streptomyces spinoverrucosus.
